Selenocompound metabolism - Weissella ceti WS74
KEGG pathway wct00450
Organism: Weissella ceti WS74 (Prokaryotes > Bacteria > Bacilli > Weissella)
Genes are placed on KEGG's reference pathway by orthology. The organism may not use every step.
Class: Metabolism > Metabolism of other amino acids

Reactions
  L-Selenocystathionine => Selenohomocysteine. L-Selenocystathionine + H2O <=> Selenohomocysteine + Ammonia + Pyruvate (R04941, EC 4.4.1.13). Catalysed by cysteine-S-conjugate beta-lyase: WS74_0516.
  L-Selenomethionine => Selenomethionyl-tRNA(Met). ATP + L-Selenomethionine + tRNA(Met) <=> AMP + Diphosphate + Selenomethionyl-tRNA(Met) (R04773, EC 6.1.1.10). Catalysed by methionyl-tRNA synthetase: WS74_0223.
  Selenite => Hydrogen selenide. Hydrogen selenide + 3 NADP+ + 3 H2O <=> Selenite + 3 NADPH + 5 H+ (R03596, EC 1.8.1.9). Catalysed by thioredoxin reductase (NADPH): WS74_0192.
  Methylselenic acid => Methaneselenol. 2 NADPH + 2 H+ + Methylselenic acid <=> 2 NADP+ + 2 H2O + Methaneselenol (R09372, EC 1.8.1.9). Catalysed by thioredoxin reductase (NADPH): WS74_0192.
